FoF1-type ATP synthase in Niabella soli DSM 19437

Genome GCF_000243115.2 (Bacteroidota); 8 of 12 orthologous groups present.

- AtpA, FoF1-type ATP synthase, alpha subunit (COG0056; EC 7.1.2.2): NIASO_RS15105 (WP_008587243.1, 526 aa)
- AtpD, FoF1-type ATP synthase, beta subunit (COG0055; EC 7.1.2.2): NIASO_RS09890 (WP_008585464.1, 497 aa)
- AtpG, FoF1-type ATP synthase, gamma subunit (COG0224; EC 7.1.2.2): NIASO_RS09755 (WP_008585413.1, 294 aa)
- AtpH, FoF1-type ATP synthase, delta subunit (COG0712; EC 7.1.2.2): NIASO_RS13035 (WP_008586482.1, 187 aa)
- AtpC, FoF1-type ATP synthase, epsilon subunit (COG0355; EC 7.1.2.2): NIASO_RS09885 (WP_008585462.1, 83 aa)
- AtpB, FoF1-type ATP synthase, membrane subunit a (COG0356; EC 7.1.2.2): NIASO_RS13020 (WP_025298955.1, 370 aa)
- AtpF, FoF1-type ATP synthase, membrane subunit b or b' (COG0711; EC 7.1.2.2): NIASO_RS13030 (WP_008586480.1, 164 aa)
- AtpZ, FoF1-type ATP synthase AtpZ/Atp1/AtpQ subunit, putative Ca2+/Mg2+ transporter (COG5336; EC 7.1.2.2): NIASO_RS02295 (WP_044046406.1, 70 aa)
Not found in this genome: AtpE (COG0636), AtpI (COG3312), Atp1 (COG5756), AtpR (COG5757)
